# Aliarcobacter lanthieri BNI-3140-1

Carbohydrate-active enzymes of this genome, by CAZy family (locus or protein name [GenBank protein]).
Taxonomy ID: 1355374
Lineage: cellular organisms; Bacteria; Pseudomonadati; Campylobacterota; Epsilonproteobacteria; Campylobacterales; Arcobacteraceae; Aliarcobacter
Glycoside Hydrolases (GH) in 6 proteins; GlycosylTransferases (GT) in 28 proteins; Carbohydrate Esterases (CE) in 1 proteins; Carbohydrate-Binding Modules (CBM) in 1 proteins

GH3 (1): ACN2EN_05565 [XPR49852.1]
GH17 (1): ACN2EN_07430 [XPR48007.1]
GH17+GT2 (1): ACN2EN_05015 [XPR49745.1]
GH23 (1): ACN2EN_06730 [XPR47871.1]
GH23+CBM50 (1): ACN2EN_07805 [XPR48081.1]
GH102 (1): ACN2EN_11060 [XPR48688.1]
GT2 (10): ACN2EN_04805 [XPR49704.1]; ACN2EN_11220 [XPR48720.1]; ACN2EN_09380 [XPR48381.1]; ACN2EN_09375 [XPR48380.1]; ACN2EN_11215 [XPR48719.1]; ACN2EN_09390 [XPR48383.1]; ACN2EN_09335 [XPR48372.1]; ACN2EN_04795 [XPR49702.1]; ACN2EN_01540 [XPR49079.1]; ACN2EN_11235 [XPR48723.1]
GT4 (6): ACN2EN_09345 [XPR48374.1]; ACN2EN_04830 [XPR49709.1]; ACN2EN_09280 (fragment) [XPR48361.1]; ACN2EN_04840 [XPR49711.1]; ACN2EN_04855 [XPR49714.1]; ACN2EN_04765 [XPR49696.1]
GT9 (3): ACN2EN_09320 [XPR48369.1]; ACN2EN_09430 (WaaC) [XPR49915.1]; ACN2EN_09330 [XPR48371.1]
GT19 (1): ACN2EN_11395 (LpxB) [XPR48755.1]
GT28 (1): ACN2EN_09810 [XPR48453.1]
GT30 (1): ACN2EN_10135 (WaaA) [XPR49917.1]
GT51 (1): ACN2EN_09775 [XPR48446.1]
GT56 (1): ACN2EN_11160 (fragment) [XPR48708.1]
GT119 (2): ACN2EN_07215 [XPR47965.1]; ACN2EN_09815 [XPR48454.1]
GTnc (1): ACN2EN_11265 (PseG) [XPR48729.1]
CE11 (1): ACN2EN_10615 (LpxC) (fragment) [XPR48603.1]